MapMan bin: RNA processing > pre-RNA splicing > spliceosome-associated non-snRNP MOS4-associated complex (MAC) > core components > component MOS4
Species: Physcomitrium patens
Database: MapMan bin assignment (MapMan store resource 542)
Identifier: 16.1.3.1.1
Parent bin: RNA processing > pre-RNA splicing > spliceosome-associated non-snRNP MOS4-associated complex (MAC) > core components

Genes assigned to this bin (2):
- pp3c9_17380v3.1
- pp3c15_21980v3.1
